# Cysteine and methionine metabolism - Jatrophihabitans telluris
KEGG pathway jtl00270
Organism: Jatrophihabitans telluris (Prokaryotes > Bacteria > Actinomycetota > Jatrophihabitans)
Genes are placed on KEGG's reference pathway by orthology. The organism may not use every step.
Only part of this genome's gene assignments is listed here.
Class: Metabolism > Amino acid metabolism

Cysteine and methionine are sulfur-containing amino acids. Cysteine is synthesized from serine through different pathways in different organism groups. In bacteria and plants, cysteine is converted from serine (via acetylserine) by transfer of hydrogen sulfide. In animals, methionine-derived homocysteine is used as sulfur source and its condensation product with serine (cystathionine) is converted to cysteine. Cysteine is metabolized to pyruvate in multiple routes. Methionine is an essential amino acid, which animals cannot synthesize. In bacteria and plants, methionine is synthesized from aspartate. S-Adenosylmethionine (SAM), synthesized from methionine and ATP, is a methyl group donor in many important transfer reactions including DNA methylation for regulation of gene expression. SAM may also be used to regenerate methionine in the methionine salvage pathway.

Methionine degradation (module M00035, partly present):
Step 1: L-Methionine => S-Adenosyl-L-methionine. Orthophosphate + Diphosphate + S-Adenosyl-L-methionine <=> ATP + L-Methionine + H2O (R00177, EC 2.5.1.6). Catalysed by S-adenosylmethionine synthetase: metK (M6D93_08695).
Step 2: S-Adenosyl-L-methionine => S-Adenosyl-L-homocysteine. Reaction R04858.
Step 3: S-Adenosyl-L-homocysteine => L-Homocysteine. S-Adenosyl-L-homocysteine + H2O <=> Adenosine + L-Homocysteine (R00192, EC 3.13.2.1). Catalysed by adenosylhomocysteinase: ahcY (M6D93_14645).
Step 4: L-Serine + L-Homocysteine => L-Cystathionine. L-Serine + L-Homocysteine <=> L-Cystathionine + H2O (R01290, EC 4.2.1.22). Catalysed by cystathionine beta-synthase: M6D93_05420.

Further reactions:
L-Homoserine => O-Phospho-L-homoserine. ATP + L-Homoserine <=> ADP + O-Phospho-L-homoserine (R01771, EC 2.7.1.39). Catalysed by homoserine kinase: thrB (M6D93_07570).
L-Homocysteine => L-Methionine. 5-Methyltetrahydrofolate + L-Homocysteine <=> Tetrahydrofolate + L-Methionine (R00946, EC 2.1.1.13). Catalysed by 5-methyltetrahydrofolate--homocysteine methyltransferase: metH (M6D93_09980).
2-Oxobutanoate <=> (S)-2-Aminobutanoate. (S)-2-Aminobutanoate + 2-Oxoglutarate <=> 2-Oxobutanoate + L-Glutamate (R10991, EC 2.6.1.42). Catalysed by branched-chain amino acid aminotransferase: M6D93_00560.
Mercaptopyruvate => Pyruvate. Mercaptopyruvate + Thioredoxin <=> Hydrogen sulfide + Pyruvate + Thioredoxin disulfide (R03105, EC 2.8.1.2). Catalysed by thiosulfate/3-mercaptopyruvate sulfurtransferase: M6D93_01970.
O-Phospho-L-serine <=> 3-Phosphonooxypyruvate. O-Phospho-L-serine + 2-Oxoglutarate <=> 3-Phosphonooxypyruvate + L-Glutamate (R04173, EC 2.6.1.52). Catalysed by phosphoserine aminotransferase: serC (M6D93_03820).
3-Phosphonooxypyruvate <=> 3-Phospho-D-glycerate. 3-Phospho-D-glycerate + NAD+ <=> 3-Phosphonooxypyruvate + NADH + H+ (R01513, EC 1.1.1.95). Catalysed by D-3-phosphoglycerate dehydrogenase / 2-oxoglutarate reductase: serA (M6D93_19205).
